Hydrogen sulfide biosynthesis in Aerolutibacter ruishenii

Class: Sulfur metabolism. Proteins placed by automatic annotation (unreviewed entries).

Sub-pathway: sulfite from sulfate
Step 1 of 3: sulfate adenylyltransferase (EC 2.7.7.4). Genes: cysD (IP93_02107, A0A562LPC5)
  sulfate + ATP + H(+) = adenosine 5'-phosphosulfate + diphosphate [RHEA:18133]
Step 1 of 3: sulfate adenylyltransferase (EC 2.7.7.4); adenylyl-sulfate kinase (EC 2.7.1.25). Genes: cysN (IP93_02108, A0A562LPD2)
  sulfate + ATP + H(+) = adenosine 5'-phosphosulfate + diphosphate [RHEA:18133]
  adenosine 5'-phosphosulfate + ATP = 3'-phosphoadenylyl sulfate + ADP + H(+) [RHEA:24152]
Step 3 of 3: phosphoadenylyl-sulfate reductase (thioredoxin) (EC 1.8.4.8). Genes: cysH (IP93_02103, A0A562LPG8)
  [thioredoxin]-disulfide + sulfite + adenosine 3',5'-bisphosphate + 2 H(+) = [thioredoxin]-dithiol + 3'-phosphoadenylyl sulfate [RHEA:11724]

Sub-pathway: hydrogen sulfide from sulfite (NADPH route)
Step 1 of 1: assimilatory sulfite reductase (NADPH) (EC 1.8.1.2). Genes: cysI (IP93_02104, A0A562LPE1)
  hydrogen sulfide + 3 NADP(+) + 3 H2O = sulfite + 3 NADPH + 4 H(+) [RHEA:13801]
